MapMan bin: Protein modification > phosphorylation > protein tyrosine phosphatase (PTP) superfamily
Species: Pisum sativum
Database: MapMan bin assignment (PLAZA 5.0)
Identifier: 18.4.24
Parent bin: Protein modification > phosphorylation
Child terms with annotated genes: Protein modification > phosphorylation > protein tyrosine phosphatase (PTP) superfamily > classical PTP phosphatase (2); Protein modification > phosphorylation > protein tyrosine phosphatase (PTP) superfamily > PTP phosphatase (LMW) (1); Protein modification > phosphorylation > protein tyrosine phosphatase (PTP) superfamily > PTP phosphatase (SSU72) (1); Protein modification > phosphorylation > protein tyrosine phosphatase (PTP) superfamily > atypical PTP phosphatase (PFA-DSP) (10)

Protein modification > phosphorylation > protein tyrosine phosphatase (PTP) superfamily > classical PTP phosphatase (2):
Psat6g189360 Psat6g014560

Protein modification > phosphorylation > protein tyrosine phosphatase (PTP) superfamily > PTP phosphatase (LMW) (1):
- Psat7g189840

Protein modification > phosphorylation > protein tyrosine phosphatase (PTP) superfamily > PTP phosphatase (SSU72) (1):
Psat1g028800

Protein modification > phosphorylation > protein tyrosine phosphatase (PTP) superfamily > atypical PTP phosphatase (PFA-DSP) (10):
- Psat0s715g0040
- Psat2g111880
- Psat5g114120
- Psat5g072640
- Psat7g180240
- Psat3g138320
- Psat7g250840
- Psat4g003680
- Psat7g216800
- Psat2g025520
